MapMan bin: Chromatin organisation > post-translational histone modification > histone deacetylation > HD1 histone deacetylase family > class-III histone deacetylase
Species: Eragrostis curvula
Database: MapMan bin assignment (PLAZA 5.0)
Identifier: 12.3.2.1.3
Parent bin: Chromatin organisation > post-translational histone modification > histone deacetylation > HD1 histone deacetylase family

Genes assigned to this bin (3):
- EJB05_24900
- EJB05_41317
- EJB05_55846
